MapMan bin: External stimuli response > light > UV-A/blue light > PLP-mediated photoperception > photoreceptor (PLP)
Species: Oryza sativa Japonica Group
Database: MapMan bin assignment (MapMan store resource 541)
Identifier: 26.1.2.4.1
Parent bin: External stimuli response > light > UV-A/blue light > PLP-mediated photoperception

Genes assigned to this bin (1):
- LOC4325659 (protein TWIN LOV 1)
